Maturity onset diabetes of the young - Perognathus longimembris pacificus (Pacific pocket mouse)
KEGG pathway plop04950
Organism: Perognathus longimembris pacificus (Pacific pocket mouse) (Eukaryotes > Animals > Mammals > Rodents)
The steps and any description are KEGG's general ones. This genome's genes are matched to them by orthology.
Class: Human Diseases > Endocrine and metabolic disease

About 2-5% of type II diabetic patients suffer from a monogenic disease with autosomal dominant inheritance. This monogenic form of type II diabetes is called maturity onset diabetes of the young (MODY). We now know that MODY is caused by heterozygous mutations in at least five genes encoding transcription factors: HNF4alpha (MODY1), HNF1alpha (MODY3), PDX1 (MODY4), HNF1beta (MODY5) and NEUROD1 (MODY6). MODY2, which is so far the only subtype not related to a transcription factor, is caused by mutations in the glucokinase gene. Mutations of MODY transcription factor genes lead to abnormal expression of genes involved in pancreatic islet development and metabolism.

## Interactions and regulation (reference wiring, genes placed by orthology)
- Key: -> activation, -| inhibition, => induced expression, =| repressed expression, --- binding, -+- dissociation, ..> indirect effect, -/- lost interaction, ... state change.
- Hhex ..> Pdx1
- Pdx1 => Nr5a2
- Mnx1 ..> Pdx1
- Onecut1 => Pdx1
- Onecut1 => Hnf1b; Neurog3
- Neurog3 => Nkx2-2; Pax6; Pax4; Neurod1
- Nkx2-2 ..> Nkx6-1
- Hes1 -| Neurog3
- Foxa2 => Pdx1
- Pdx1 => Nkx6-1; Hnf4a
- Hnf4a => Pklr; Slc2a2
- Mafa => Pdx1
- Pax6 => Pdx1; Iapp; Gck
- Hnf1a => Hnf4a; Hnf4g; Foxa3
- Nkx2-2 => Gck; Iapp
- Neurod1 => Gck; Iapp

## Genes
- Hes1 (125351861): transcription factor HES-1 [K06054]
- Hnf4a (125353806): hepatocyte nuclear factor 4-alpha isoform X1 [K07292]
- Slc2a2 (125351982): MFS transporter, SP family, solute carrier family 2 (facilitated glucose transporter), member 2 [K07593]
- Pdx1 (125347613): pancreas/duodenum homeobox protein 1 [K07594]
- Mafa (125360806): LOW QUALITY PROTEIN: transcription factor MafA [K07595]
- Hhex (125346272): hematopoietically-expressed homeobox protein HHEX [K08024]
- Mnx1 (125345729): motor neuron and pancreas homeobox protein 1 [K08025]
- Onecut1 (125340894): hepatocyte nuclear factor 6 [K08026]
- Nr5a2 (125359240): nuclear receptor subfamily 5 group A member 2 [K08027]
- Neurog3 (125343310): neurogenin-3 [K08028]
- Nkx2-2 (125352310): homeobox protein Nkx-2.2 [K08029]
- Nkx6-1 (125364797): homeobox protein Nkx-6.1 [K08030]
- Pax6 (125361390): paired box protein Pax-6 isoform X1 [K08031]
- Pax4 (125345651): paired box protein Pax-4 [K08032]
- Neurod1 (125349962): neurogenic differentiation factor 1 [K08033]
- Hnf1b (125366200): hepatocyte nuclear factor 1-beta isoform X1 [K08034]
- Foxa2 (125352309): hepatocyte nuclear factor 3-beta [K08035]
- Hnf1a (125349042): hepatocyte nuclear factor 1-alpha isoform X1 [K08036]
- Hnf4g (125360411): hepatocyte nuclear factor 4-gamma isoform X1 [K08037]
- Foxa3 (125368539): hepatocyte nuclear factor 3-gamma [K08038]
- Iapp (125342731): islet amyloid polypeptide [K08039]
- Bhlha15 (125366883): class A basic helix-loop-helix protein 15 [K08040]
- Pklr (125359210): pyruvate kinase PKLR isoform X1 [K12406; EC 2.7.1.40]
- Gck (125345524): hexokinase-4 [K12407; EC 2.7.1.2]
- Rfx6 (125357696): DNA-binding protein RFX6 [K19521]
